# Cellular respiration > tricarboxylic acid cycle > aconitase

Organism: Oropetium thomaeum
Source: MapMan bin assignment (PLAZA 5.0)

Genes assigned to this bin (3):
- Ot_Chr4_g22676
- Ot_Chr9_g14053
- Ot_Chr2_gn32412

Identifier: 2.3.2
Parent bin: Cellular respiration > tricarboxylic acid cycle
